Organism: Saccharolobus shibatae. Proteins placed by automatic annotation (unreviewed entries).

Other members. Genes: J5U22_00081 (A0A8F5BY64)

Pathway: siroheme biosynthesis (porphyrin-containing compound metabolism) in Saccharolobus shibatae.
